Pathway: Cobalamin transport and metabolism - Pseudomonas palleroniana
KEGG pathway ppae04980
Organism: Pseudomonas palleroniana (Prokaryotes > Bacteria > other Gammaproteobacteria > Pseudomonas)
The steps and any description are KEGG's general ones. This genome's genes are matched to them by orthology.
Class: Organismal Systems > Digestive system

Interactions and regulation (reference wiring, genes placed by orthology):
Key: -> activation, -| inhibition, => induced expression, =| repressed expression, --- binding, -+- dissociation, ..> indirect effect, -/- lost interaction, ... state change.
LDL65_05215 [MMAB] -> Cob(II)alamin (binding/association)

Genes:
LDL65_05215: cob(I)yrinic acid a,c-diamide adenosyltransferase [K00798; EC 2.5.1.17]
metH (LDL65_23005): methionine synthase [K00548; EC 2.1.1.13]
